L-arginine biosynthesis in Nonomuraea soli

Class: Amino-acid biosynthesis. Proteins placed by automatic annotation (unreviewed entries).

Sub-pathway: N(2)-acetyl-L-ornithine from L-glutamate
Step 1 of 4: amino-acid N-acetyltransferase (EC 2.3.1.1); glutamate N-acetyltransferase (EC 2.3.1.35). Genes: argJ (HNR30_006560, A0A7W0CQ64)
  L-glutamate + acetyl-CoA = N-acetyl-L-glutamate + CoA + H(+) [RHEA:24292]
  N(2)-acetyl-L-ornithine + L-glutamate = N-acetyl-L-glutamate + L-ornithine [RHEA:15349]
Step 2 of 4: acetylglutamate kinase (EC 2.7.2.8). Genes: argB (HNR30_006561, A0A7W0CPW8)
  N-acetyl-L-glutamate + ATP = N-acetyl-L-glutamyl 5-phosphate + ADP [RHEA:14629]
Step 3 of 4: N-acetyl-gamma-glutamyl-phosphate reductase (EC 1.2.1.38). Genes: argC (HNR30_006559, A0A7W0CQ45)
  N-acetyl-L-glutamate 5-semialdehyde + phosphate + NADP(+) = N-acetyl-L-glutamyl 5-phosphate + NADPH + H(+) [RHEA:21588]

Sub-pathway: carbamoyl phosphate from bicarbonate
Step 1 of 1: carbamoyl-phosphate synthase (glutamine-hydrolyzing) (EC 6.3.5.5). Genes: carA (HNR30_000955, A0A7W0CED0), carA (HNR30_002484, A0A7W0HPR8)
  hydrogencarbonate + L-glutamine + 2 ATP + H2O = carbamoyl phosphate + L-glutamate + 2 ADP + phosphate + 2 H(+) [RHEA:18633]
  L-glutamine + H2O = L-glutamate + NH4(+) [RHEA:15889]
Step 1 of 1: carbamoyl-phosphate synthase (glutamine-hydrolyzing) (EC 6.3.5.5); carbamoyl-phosphate synthase (ammonia) (EC 6.3.4.16). Genes: carB (HNR30_000956, A0A7W0CEH0), carB (HNR30_002485, A0A7W0HPQ9)
  hydrogencarbonate + L-glutamine + 2 ATP + H2O = carbamoyl phosphate + L-glutamate + 2 ADP + phosphate + 2 H(+) [RHEA:18633]
  hydrogencarbonate + NH4(+) + 2 ATP = carbamoyl phosphate + 2 ADP + phosphate + 2 H(+) [RHEA:18029]

Sub-pathway: L-arginine from L-ornithine and carbamoyl phosphate
Step 2 of 3: argininosuccinate synthase (EC 6.3.4.5). Genes: argG (HNR30_002672, A0A7W0CHQ9)
  L-citrulline + L-aspartate + ATP = 2-(N(omega)-L-arginino)succinate + AMP + diphosphate + H(+) [RHEA:10932]
Step 3 of 3: argininosuccinate lyase (EC 4.3.2.1). Genes: argH (HNR30_006565, A0A7W0HTI5)
  2-(N(omega)-L-arginino)succinate = fumarate + L-arginine [RHEA:24020]

Not placed at a step:
Other members. Genes: argR (HNR30_006564, A0A7W0HTQ5), HNR30_007982 (A0A7W0HVA0)
